Threonine and Lysine Metabolism in Edaphobacillus lindanitolerans MNA4
Subsystem of EMBL GEMs Edaphobacillus lindanitolerans MNA4, a genome-scale metabolic model of Edaphobacillus lindanitolerans MNA4. It holds 12 reactions and 21 genes.
The model file names no subsystems; reactions are grouped by the subsystem or pathway that their identifiers have in BiGG, VMH, KEGG or MetaCyc, so a group may be only a fragment of its pathway.

- L-Aspartate + ATP <-> 4-Phospho-L-aspartate + ADP in the cytosol. Aspartate kinase (EC 2.7.2.4), encoded by WP_076756610.1 or WP_076760238.1.
- L-Aspartate 4-semialdehyde + NADP+ + Phosphate <-> 4-Phospho-L-aspartate + H+ + NADPH in the cytosol. Aspartate-semialdehyde dehydrogenase (EC 1.2.1.11), encoded by WP_076756491.1.
- L-Homoserine + NADP+ <-> L-Aspartate 4-semialdehyde + H+ + NADPH in the cytosol. Homoserine dehydrogenase (NADPH) (EC 1.1.1.3), encoded by WP_076757352.1.
- L-Aspartate 4-semialdehyde + Pyruvate -> 2,3-Dihydrodipicolinate + H+ + 2 H2O in the cytosol. Dihydrodipicolinate synthase, encoded by WP_076756490.1 or WP_076757030.1 or WP_076757095.1 or WP_076757642.1.
- 2,3-Dihydrodipicolinate + H+ + NADPH -> NADP+ + 2,3,4,5-Tetrahydrodipicolinate in the cytosol. Dihydrodipicolinate reductase (NADPH) (EC 1.3.1.26), encoded by WP_076756390.1 or WP_076757643.1.
- H2O + Succinyl-CoA + 2,3,4,5-Tetrahydrodipicolinate -> CoA + N-Succinyl-2-L-amino-6-oxoheptanedioate in the cytosol. Tetrahydrodipicolinate succinylase (EC 2.3.1.117), encoded by WP_076757644.1 or WP_076759502.1.
- ATP + L-Homoserine -> ADP + H+ + O-Phospho-L-homoserine in the cytosol. Homoserine kinase (EC 2.7.1.39), encoded by WP_076760211.1.
- H2O + O-Phospho-L-homoserine -> Phosphate + L-Threonine in the cytosol. Threonine synthase (EC 4.2.3.1), encoded by WP_076760213.1.
- H2O + N-Succinyl-LL-2,6-diaminoheptanedioate -> LL-2,6-Diaminoheptanedioate + Succinate in the cytosol. Succinyl-diaminopimelate desuccinylase (EC 3.5.1.18), encoded by WP_076757190.1 or WP_076757273.1 or WP_076757373.1 or WP_076758252.1.
- LL-2,6-Diaminoheptanedioate <-> Meso-2,6-Diaminoheptanedioate in the cytosol. Diaminopimelate epimerase (EC 5.1.1.7), encoded by WP_076757193.1.
- Meso-2,6-Diaminoheptanedioate + H+ -> CO2 + L-Lysine in the cytosol. Diaminopimelate decarboxylase (EC 4.1.1.20), encoded by WP_076756441.1.
- H+ + L-Lysine -> 1,5-Diaminopentane + CO2 in the cytosol. Lysine decarboxylase (EC 4.1.1.18), encoded by WP_076760185.1.

Genes: WP_076756491.1, WP_076756610.1, WP_076760238.1, WP_076756441.1, WP_076757193.1, WP_076756390.1, WP_076757643.1, WP_076756490.1, WP_076757030.1, WP_076757095.1, WP_076757642.1, WP_076757352.1, WP_076760211.1, WP_076760185.1, WP_076757190.1, WP_076757273.1, WP_076757373.1, WP_076758252.1, WP_076757644.1, WP_076759502.1, WP_076760213.1